Organism: Persephonella marina EX-H1. Proteins placed by automatic annotation (unreviewed entries).

Sub-pathway: sulfite from sulfate
Step 2 of 3: adenylyl-sulfate kinase (EC 2.7.1.25). Genes: cysC (PERMA_1989, C0QSU6)
  adenosine 5'-phosphosulfate + ATP = 3'-phosphoadenylyl sulfate + ADP + H(+) [RHEA:24152]

Pathway: hydrogen sulfide biosynthesis (sulfur metabolism) in Persephonella marina EX-H1.
